A KEGG organism pathway
Organism: Methylomonas stagni (Prokaryotes > Bacteria > other Gammaproteobacteria > Methylomonas)
The steps and any description are KEGG's general ones. This genome's genes are matched to them by orthology.
Only part of this genome's gene assignments is listed here.

Reaction sequence 1 (genes listed for only part of it):
1. Glycine + Lipoylprotein => [Protein]-S8-aminomethyldihydrolipoyllysine + CO2. Reaction R03425.
2. [Protein]-S8-aminomethyldihydrolipoyllysine + Tetrahydrofolate <=> Dihydrolipoylprotein + 5,10-Methylenetetrahydrofolate + Ammonia (R04125, EC 2.1.2.10). Catalysed by glycine cleavage system T protein (aminomethyltransferase): gcvT (ACP4CD_04270).
3. Dihydrolipoylprotein <=> Lipoylprotein. Dihydrolipoylprotein + NAD+ <=> Lipoylprotein + NADH + H+ (R03815, EC 1.8.1.4). Catalysed by dihydrolipoyl dehydrogenase: lpdA (ACP4CD_16485).
4. From the substrate of step 2: Glycine + Tetrahydrofolate => Ammonia + 5,10-Methylenetetrahydrofolate. Glycine + Tetrahydrofolate + NAD+ <=> 5,10-Methylenetetrahydrofolate + Ammonia + CO2 + NADH + H+ (R01221, EC 1.4.1.27). Catalysed by dihydrolipoyl dehydrogenase: lpdA; glycine cleavage system T protein (aminomethyltransferase): gcvT.

Further reactions:
* Enzyme N6-(dihydrolipoyl)lysine <=> Enzyme N6-(lipoyl)lysine. Enzyme N6-(dihydrolipoyl)lysine + NAD+ <=> Enzyme N6-(lipoyl)lysine + NADH + H+ (R07618, EC 1.8.1.4). Catalysed by dihydrolipoyl dehydrogenase: lpdA.

This pathway is Lipoic acid metabolism - Methylomonas stagni.
KEGG pathway msta00785
Class: Metabolism > Metabolism of cofactors and vitamins
